Organism: Magnetospirillum gryphiswaldense MSR-1. Proteins placed by automatic annotation (unreviewed entries).

Sub-pathway: alpha-ribazole from 5,6-dimethylbenzimidazole
Step 1 of 2: nicotinate-nucleotide--dimethylbenzimidazole phosphoribosyltransferase (EC 2.4.2.21). Genes: cobT (MGMSRv2__3514, V6F5K1)
  5,6-dimethylbenzimidazole + nicotinate beta-D-ribonucleotide = alpha-ribazole 5'-phosphate + nicotinate + H(+) [RHEA:11196]

Pathway: alpha-ribazole biosynthesis (nucleoside biosynthesis) in Magnetospirillum gryphiswaldense MSR-1.
